3-dehydroquinate biosynthesis I

Organism: Volvox carteri
Source: VcarteriCyc enzyme list, placed on PMN pathways by enzyme name (computationally predicted pathway/genome database)

Identifier: PWY-6164
Pathway class: 3-Dehydroquinate Biosynthesis
Part of: chorismate biosynthesis I
Linked pathways: D-erythrose 4-phosphate -> pentose phosphate pathway (non-oxidative branch); 3-dehydroquinate -> chorismate biosynthesis from 3-dehydroquinate; phosphoenolpyruvate -> Glycolysis
Evidence in the reference record: experimental

Summary (from the reference record of this pathway):
Chorismate is an intermediate in the synthesis of three amino acids: L-phenylalanine, L-tyrosine and L-tryptophan. In addition it is a precursor of folic acid, ubiquinone, menaquinone, and enterochelin [PMID 4200844]. Chorismate is synthesized from 3-dehydroquinate, which can be synthesized in different pathways in different organisms. In this pathway, which describes 3-dehydroquinate biosynthesis in bacteria, it is synthesized from the common central metabolism intermediate D-erythrose 4-phosphate in two steps. The pathway describes the first part of the shikimate pathway (see chorismate biosynthesis I), and is found in prokaryotes (mostly bacteria) and several eukaryotes, including ascomycete fungi, apicomplexans, plants and algae [PMID 16963634]. In Escherichia coli, the first reaction in the pathway is catalyzed by three separate enzymes, each of which is subject to feedback inhibition by one of the three amino acids that are synthesized from chorismate - L-phenylalanine, L-tyrosine and L-tryptophan. The enzyme subject to regulation by tryptophan (encoded by aroH) cannot be inhibited more than 60 percent, ensuring that sufficient enzymatic activity is present to permit synthesis of the other four metabolites synthesized from chorismate even in the presence of all three amino acids.

Reaction steps:
1. phosphoenolpyruvate + D-erythrose 4-phosphate + H2O => 3-deoxy-D-arabino-heptulosonate 7-phosphate + phosphate (EC 2.5.1.54; DAHPSYN-RXN)
   enzyme: 3-deoxy-7-phosphoheptulonate synthase, encoded by Vocar.0001s1356
2. 3-deoxy-D-arabino-heptulosonate 7-phosphate => 3-dehydroquinate + phosphate (EC 4.2.3.4; 3-DEHYDROQUINATE-SYNTHASE-RXN)
   enzyme: 3-dehydroquinate synthase, encoded by Vocar.0020s0077

Genes (2): Vocar.0001s1356, Vocar.0020s0077
